Araip.CD6XJ targets
Arachis ipaensis, PlantRegMap

Method: promoter scan with the factor's binding motif, no further support

Genes with the motif in their promoter (160):
Araip.02TFU, Araip.08VNU, Araip.0HK5L, Araip.0I9HQ, Araip.0J328, Araip.0L5SE, Araip.0U7T7, Araip.18ICY, Araip.19JZP, Araip.1P939, Araip.26IG1, Araip.292V4, Araip.2F9YY, Araip.2GV0M, Araip.37ME8, Araip.38EB6, Araip.3J1CF, Araip.3J2SA, Araip.423LP, Araip.44DMF, Araip.45L2E, Araip.4C4UG, Araip.4J789, Araip.4S2R0, Araip.558YF,
Araip.56520, Araip.57QZ1, Araip.5C9RI, Araip.5S7ST, Araip.5T8QE, Araip.5WT0G, Araip.5Y1QQ, Araip.60E4I, Araip.6HV2M, Araip.6LS9T, Araip.7E7UH, Araip.7LD9B, Araip.7NZ80, Araip.7X1IR, Araip.7XR4A, Araip.81NMG, Araip.86AI0, Araip.8K3LN, Araip.8Q684, Araip.9IQ70, Araip.A1FFI, Araip.A79TC, Araip.AH5KR, Araip.AZ0DK, Araip.B2GJZ,
Araip.BJZ5H, Araip.BN787, Araip.C07RB, Araip.C4LF3, Araip.C61HE, Araip.C71W6, Araip.CAL49, Araip.CF4ZL, Araip.CJ6QT, Araip.CSF3H, Araip.CUX0Z, Araip.DJW3D, Araip.DK6NC, Araip.DV814, Araip.DY0FE, Araip.E9TR2, Araip.EAC3P, Araip.EG39L, Araip.EM9HZ, Araip.FM06S, Araip.FRN81, Araip.FU200, Araip.G5G6P, Araip.G7LCK, Araip.GEJ2M,
Araip.GM86N, Araip.GYB1B, Araip.GZ37K, Araip.GZ9Q8, Araip.H6A1Q, Araip.HQ2S1, Araip.I5GXH, Araip.IT341, Araip.IU0QF, Araip.J1UVG, Araip.JB6BA, Araip.JDZ3W, Araip.JR865, Araip.JRN7V, Araip.JT0N7, Araip.K2YIF, Araip.K30XV, Araip.KDA66, Araip.KDG72, Araip.KFN6P, Araip.KIT2P, Araip.L5SWJ, Araip.L6EEG, Araip.L6GE9, Araip.L8LWM,
Araip.L8VI9, Araip.LCN4A, Araip.LE8M8, Araip.LGG7C, Araip.LK644, Araip.LK6RI, Araip.MBX1A, Araip.N2G1N, Araip.N474N, Araip.NL0PP, Araip.NWX5I, Araip.P6025, Araip.PF8P0, Araip.PG8JS, Araip.Q4IHU, Araip.Q5ZDX, Araip.Q655H, Araip.Q8AGF, Araip.QK7C1, Araip.QP8NM, Araip.RBU1S, Araip.RBW8D, Araip.RI8J7, Araip.RW92I, Araip.S5AR3,
Araip.S7FXR, Araip.SD87B, Araip.SN4PX, Araip.SUC7B, Araip.T6RT3, Araip.TC6RM, Araip.TG21P, Araip.TI8CB, Araip.TN12I, Araip.TQ2RZ, Araip.TQ565, Araip.TTR3L, Araip.U81XM, Araip.UF8AG, Araip.UL1VH, Araip.US77A, Araip.VD7UF, Araip.VMT7D, Araip.VWN4D, Araip.VZP0Q, Araip.W2BDD, Araip.W4IRS, Araip.W4MBJ, Araip.X0DFN, Araip.XBL2E,
Araip.XY5R4, Araip.Y52PP, Araip.YFA8E, Araip.YGP1F, Araip.YP7Y8, Araip.YT5PH, Araip.Z427Z, Araip.ZI3RF, Araip.ZM8I6, Araip.ZW3NP
